Thiamine metabolism - Buttiauxella ferragutiae
KEGG pathway bft00730
Organism: Buttiauxella ferragutiae (Prokaryotes > Bacteria > Enterobacteria > Buttiauxella)
Derived from the reference map by orthology, which does not show that the pathway is active here.
Class: Metabolism > Metabolism of cofactors and vitamins

Thiamine biosynthesis, prokaryotes, AIR (+ DXP/tyrosine) => TMP/TPP (module M00127, complete in this genome):
1. Sulfur-carrier protein => Adenylyl-[sulfur-carrier protein]. Sulfur-carrier protein + ATP <=> Adenylyl-[sulfur-carrier protein] + Diphosphate (R07459, EC 2.7.7.73). Catalysed by sulfur carrier protein ThiS adenylyltransferase: MNO13_23085.
2. Adenylyl-[sulfur-carrier protein] => Thiocarboxy-[sulfur-carrier protein]. [Enzyme]-S-sulfanylcysteine + Adenylyl-[sulfur-carrier protein] + Reduced acceptor <=> AMP + Thiocarboxy-[sulfur-carrier protein] + [Enzyme]-cysteine + Acceptor (R07461, EC 2.8.1.4). Catalysed by tRNA uracil 4-sulfurtransferase: thiI (MNO13_19080).
3. New starting compound: L-Tyrosine => Iminoglycine. L-Tyrosine + S-Adenosyl-L-methionine + Reduced acceptor <=> Iminoglycine + 4-Cresol + 5'-Deoxyadenosine + L-Methionine + Acceptor (R10246, EC 4.1.99.19). Catalysed by 2-iminoacetate synthase: thiH (MNO13_23100).
4. 1-Deoxy-D-xylulose 5-phosphate + Iminoglycine + Thiocarboxy-[sulfur-carrier protein] => 2-[(2R,5Z)-2-Carboxy-4-methylthiazol-5(2H)-ylidene]ethyl phosphate. 1-Deoxy-D-xylulose 5-phosphate + Iminoglycine + Thiocarboxy-[sulfur-carrier protein] <=> 2-[(2R,5Z)-2-Carboxy-4-methylthiazol-5(2H)-ylidene]ethyl phosphate + Sulfur-carrier protein + 2 H2O (R10247, EC 2.8.1.10). Catalysed by thiazole synthase: thiG (MNO13_23095).
5. 2-[(2R,5Z)-2-Carboxy-4-methylthiazol-5(2H)-ylidene]ethyl phosphate => 2-(2-Carboxy-4-methylthiazol-5-yl)ethyl phosphate. Reaction R09977. No gene is listed for this step.
6. New starting compound: Aminoimidazole ribotide => 4-Amino-2-methyl-5-(phosphooxymethyl)pyrimidine. Aminoimidazole ribotide + S-Adenosyl-L-methionine <=> 4-Amino-2-methyl-5-(phosphooxymethyl)pyrimidine + 5'-Deoxyadenosine + L-Methionine + Formate + CO (R03472, EC 4.1.99.17). Catalysed by phosphomethylpyrimidine synthase: thiC (MNO13_23075).
7. 4-Amino-2-methyl-5-(phosphooxymethyl)pyrimidine => 4-Amino-5-hydroxymethyl-2-methylpyrimidine diphosphate. ATP + 4-Amino-2-methyl-5-(phosphooxymethyl)pyrimidine <=> ADP + 4-Amino-5-hydroxymethyl-2-methylpyrimidine diphosphate (R04509, EC 2.7.4.7). Catalysed by hydroxymethylpyrimidine/phosphomethylpyrimidine kinase: thiD (MNO13_07760).
8. 4-Amino-5-hydroxymethyl-2-methylpyrimidine diphosphate + 2-(2-Carboxy-4-methylthiazol-5-yl)ethyl phosphate => Thiamin monophosphate. 4-Amino-5-hydroxymethyl-2-methylpyrimidine diphosphate + 2-(2-Carboxy-4-methylthiazol-5-yl)ethyl phosphate <=> Thiamin monophosphate + Diphosphate + CO2 (R10712, EC 2.5.1.3). Catalysed by thiamine-phosphate pyrophosphorylase: thiE (MNO13_23080).
9. Thiamin monophosphate => Thiamin diphosphate. ATP + Thiamin monophosphate <=> ADP + Thiamin diphosphate (R00617, EC 2.7.4.16). Catalysed by thiamine-monophosphate kinase: thiL (MNO13_19120).

Thiamine salvage pathway, HMP/HET => TMP (module M00899, complete in this genome):
1. 5-(2-Hydroxyethyl)-4-methylthiazole => 4-Methyl-5-(2-phosphooxyethyl)thiazole. ATP + 5-(2-Hydroxyethyl)-4-methylthiazole <=> ADP + 4-Methyl-5-(2-phosphooxyethyl)thiazole (R04448, EC 2.7.1.50). Catalysed by hydroxyethylthiazole kinase: thiM (MNO13_07755).
2. New starting compound: 4-Amino-5-hydroxymethyl-2-methylpyrimidine => 4-Amino-2-methyl-5-(phosphooxymethyl)pyrimidine. ATP + 4-Amino-5-hydroxymethyl-2-methylpyrimidine <=> ADP + 4-Amino-2-methyl-5-(phosphooxymethyl)pyrimidine (R03471, EC 2.7.1.49). Catalysed by hydroxymethylpyrimidine/phosphomethylpyrimidine kinase: thiD.
3. 4-Amino-2-methyl-5-(phosphooxymethyl)pyrimidine => 4-Amino-5-hydroxymethyl-2-methylpyrimidine diphosphate. Reaction R04509 (thiD), as in step 7 of module M00127.
4. 4-Amino-5-hydroxymethyl-2-methylpyrimidine diphosphate + 4-Methyl-5-(2-phosphooxyethyl)thiazole => Thiamin monophosphate. 4-Amino-5-hydroxymethyl-2-methylpyrimidine diphosphate + 4-Methyl-5-(2-phosphooxyethyl)thiazole <=> Diphosphate + Thiamin monophosphate (R03223, EC 2.5.1.3). Catalysed by thiamine-phosphate pyrophosphorylase: thiE.

Further reactions:
* Thiamin monophosphate => Thiamine. Thiamin monophosphate + H2O <=> Thiamine + Orthophosphate (R02135, EC 3.1.3.100). Catalysed by ribosome biogenesis GTPase / thiamine phosphate phosphatase: rsgA (MNO13_22160).
* Thiamin diphosphate => Thiamin monophosphate. Thiamin diphosphate + H2O <=> Thiamin monophosphate + Orthophosphate (R00615, EC 3.6.1.-). Catalysed by ribosome biogenesis GTPase / thiamine phosphate phosphatase: rsgA.
* Thiamin diphosphate => Thiamin triphosphate. Thiamin diphosphate + ADP <=> Thiamin triphosphate + AMP (R11319, EC 2.7.4.3). Catalysed by adenylate kinase: adk (MNO13_18745).
* Thiamine => Thiamin monophosphate. ATP + Thiamine <=> ADP + Thiamin monophosphate (R02134, EC 2.7.1.89). Catalysed by thiamine kinase: thiK (MNO13_15490).
* D-Glyceraldehyde 3-phosphate + Pyruvate => 1-Deoxy-D-xylulose 5-phosphate. Pyruvate + D-Glyceraldehyde 3-phosphate <=> 1-Deoxy-D-xylulose 5-phosphate + CO2 (R05636, EC 2.2.1.7). Catalysed by 1-deoxy-D-xylulose-5-phosphate synthase: dxs (MNO13_19095).
* [Enzyme]-cysteine + L-Cysteine => [Enzyme]-S-sulfanylcysteine. [Enzyme]-cysteine + L-Cysteine <=> [Enzyme]-S-sulfanylcysteine + L-Alanine (R07460, EC 2.8.1.7). Catalysed by cysteine desulfurase: iscS (MNO13_05675).

Modules complete in this genome:
* Thiamine biosynthesis, prokaryotes, AIR (+ DXP/tyrosine) => TMP/TPP (M00127)
* Thiamine salvage pathway, HMP/HET => TMP (M00899)
